NAD biosynthesis in Peptoniphilus harei NCTC13077

Genome GCF_900638565.1 (Tissierellia); 7 of 9 orthologous groups present.

- NadB, Aspartate oxidase (COG0029; EC 1.4.3.16): EL281_RS06680 (WP_126439633.1, 420 aa)
  L-aspartate + O2 = iminosuccinate + H2O2
- NadA, Quinolinate synthase (COG0379; EC 2.5.1.72): EL281_RS06685 (WP_126439634.1, 305 aa)
  iminosuccinate + dihydroxyacetone phosphate = quinolinate + phosphate + 2 H2O + H(+)
- NadC, Nicotinate-nucleotide pyrophosphorylase (COG0157; EC 2.4.2.19): EL281_RS06675 (WP_126439632.1, 281 aa)
  nicotinate beta-D-ribonucleotide + CO2 + diphosphate = quinolinate + 5-phospho-alpha-D-ribose 1-diphosphate + 2 H(+)
- PncB, Nicotinate phosphoribosyltransferase (COG1488; EC 6.3.4.21): EL281_RS07145 (WP_126439684.1, 484 aa)
  5-phospho-alpha-D-ribose 1-diphosphate + nicotinate + ATP + H2O = nicotinate beta-D-ribonucleotide + ADP + phosphate + diphosphate
- NadD, Nicotinate mononucleotide adenylyltransferase (COG1057; EC 2.7.7.18): EL281_RS05570 (WP_126439487.1, 202 aa)
  nicotinate beta-D-ribonucleotide + ATP + H(+) = deamido-NAD(+) + diphosphate
- NadE, NAD+ synthase (COG0171; EC 6.3.1.5): EL281_RS05830 (WP_126439515.1, 238 aa)
  deamido-NAD(+) + NH4(+) + ATP = AMP + diphosphate + NAD(+) + H(+)
- PncC, Nicotinamide mononucleotide deamidase (COG1546; EC 3.5.1.42): EL281_RS04260 (WP_070701186.1, 411 aa)
  beta-nicotinamide D-ribonucleotide + H2O = nicotinate beta-D-ribonucleotide + NH4(+)
Not found in this genome: NadR (COG1056), NadR3 (COG3172)
